One subsystem of EMBL GEMs Immundisolibacter cernigliae TR3 2, a genome-scale metabolic model of Immundisolibacter cernigliae TR3 2: 25 reactions and 17 genes.
The model file names no subsystems; reactions are grouped by the subsystem or pathway that their identifiers have in BiGG, VMH, KEGG or MetaCyc, so a group may be only a fragment of its pathway.

1. Murein D,D-endopeptidase (murein5px4p) (periplasm)
   H2O + Two disacharide linked murein units, pentapeptide crosslinked tetrapeptide (A2pm->D-ala) (middle of chain) -> Two linked disacharide pentapeptide and tetrapeptide murein units (uncrosslinked, middle of chain)  (periplasm)
   Genes: WP_083214771.1

2. Murein D,D-endopeptidase (murein4px4px4p) (periplasm)
   H2O + Three disacharide linked murein units (tetrapeptide crosslinked tetrapeptide (A2pm->D-ala) & tetrapeptide corsslinked tetrapeptide (A2pm->D-ala)) (middle of chain) -> Three disacharide linked murein units (tetrapeptide crosslinked tetrapeptide (A2pm->D-ala), one uncrosslinked tetrapaptide) (middle of chain)  (periplasm)
   Genes: WP_083214771.1

3. Murein lytic transglycosylase (murein4px4p4p) (periplasm)
   Three disacharide linked murein units (tetrapeptide crosslinked tetrapeptide (A2pm->D-ala), one uncrosslinked tetrapaptide) (middle of chain) -> N-Acetyl-D-glucosamine(anhydrous)N-Acetylmuramyl-tetrapeptide + Two disacharide linked murein units, tetrapeptide corsslinked tetrapeptide (A2pm->D-ala) (middle of chain)  (periplasm)
   Genes: WP_068807404.1 or WP_068808211.1 or WP_083214740.1 or WP_083214959.1

4. GlcNAc-anhMurNAc tetrapeptide transport in via proton symport (periplasm)
   N-Acetyl-D-glucosamine(anhydrous)N-Acetylmuramyl-tetrapeptide [periplasm] + H+ [periplasm] -> N-Acetyl-D-glucosamine(anhydrous)N-Acetylmuramyl-tetrapeptide [cytosol] + H+ [cytosol]
   Genes: WP_068803818.1

5. N-Acetyl-D-glucosamine(anhydrous)N-Acetylmuramyl-tetrapeptide amidase
   N-Acetyl-D-glucosamine(anhydrous)N-Acetylmuramyl-tetrapeptide + H2O -> L-alanine-D-glutamate-meso-2,6-diaminoheptanedioate-D-alanine + N-Acetyl-D-glucosamine(anhydrous)N-Acetylmuramic acid  (cytosol)
   Genes: WP_083214772.1

6. UDP-N-acetylmuramate:L-alanyl-gamma-D-glutamyl-meso-diaminopimelate-D-alanine ligase
   L-alanine-D-glutamate-meso-2,6-diaminoheptanedioate-D-alanine + ATP + UDP-N-acetylmuramate -> ADP + H+ + Phosphate + UDP-N-acetylmuramoyl-L-alanyl-D-gamma-glutamyl-meso-2,6-diaminopimelate-D-alanine  (cytosol)
   Genes: WP_068806828.1

7. UDP-N-acetylmuramoyl-L-alanyl-D-gamma-glutamyl-meso-2,6-diaminopimelate-D-alanine L,D-carboxypeptidase
   H2O + UDP-N-acetylmuramoyl-L-alanyl-D-gamma-glutamyl-meso-2,6-diaminopimelate-D-alanine -> D-Alanine + UDP-N-acetylmuramoyl-L-alanyl-D-gamma-glutamyl-meso-2,6-diaminopimelate  (cytosol)

8. N-Acetyl-D-glucosamine(anhydrous)N-Acetylmuramyl beta -1,4-N-acetylglucosaminidase
   N-Acetyl-D-glucosamine(anhydrous)N-Acetylmuramic acid + H2O -> N-Acetyl-D-glucosamine + 1,6-anhydrous-N-Acetylmuramate  (cytosol)
   Genes: WP_068803015.1

9. N-acetylglucosamine kinase, EC 2.7.1.59
   N-Acetyl-D-glucosamine + ATP -> N-Acetyl-D-glucosamine 6-phosphate + ADP + H+  (cytosol)

10. 1,6-anhydrous-N-Acetylmuramate kinase
   1,6-anhydrous-N-Acetylmuramate + ATP + H2O -> N-acetylmuramate 6-phosphate + ADP + H+  (cytosol)
   Genes: WP_068807890.1

11. N-Acetyl-D-glucosamine(anhydrous)N-Acetylmuramyl-tetrapeptide beta -1,4-N-acetylglucosaminidase
   N-Acetyl-D-glucosamine(anhydrous)N-Acetylmuramyl-tetrapeptide + H2O -> N-Acetyl-D-glucosamine + 1,6-anhydrous-N-Acetylmuramyl-tetrapeptide  (cytosol)
   Genes: WP_068803015.1

12. Anhydrous-N-Acetylmuramyl-tetrapeptide amidase
   1,6-anhydrous-N-Acetylmuramyl-tetrapeptide + H2O -> L-alanine-D-glutamate-meso-2,6-diaminoheptanedioate-D-alanine + 1,6-anhydrous-N-Acetylmuramate  (cytosol)
   Genes: WP_083214772.1

13. Murein D,D-endopeptidase (murein4px4p) (periplasm)
   H2O + Two disacharide linked murein units, tetrapeptide corsslinked tetrapeptide (A2pm->D-ala) (middle of chain) -> Two linked disacharide tetrapeptide murein units (uncrosslinked, middle of chain)  (periplasm)
   Genes: WP_083214771.1

14. Murein lytic transglycosylase (murein4p4p) (periplasm)
   Two linked disacharide tetrapeptide murein units (uncrosslinked, middle of chain) -> 2 N-Acetyl-D-glucosamine(anhydrous)N-Acetylmuramyl-tetrapeptide  (periplasm)
   Genes: WP_068807404.1 or WP_068808211.1 or WP_083214740.1 or WP_083214959.1

15. Murein L,D-endopeptidase (murein5px3p) (periplasm)
   H2O + Two disacharide linked murein units, pentapeptide corsslinked tripeptide (A2pm->A2pm) (middle of chain) -> Two linked disacharide pentapeptide and tripeptide murein units (uncrosslinked, middle of chain)  (periplasm)
   Genes: WP_068802747.1 or WP_068803050.1 or WP_068806457.1 or WP_083214788.1 or WP_083214789.1 or WP_083214874.1

16. Murein lytic transglycosylase (murein4p3p) (periplasm)
   Two linked disacharide tetrapeptide and tripeptide murein units (uncrosslinked, middle of chain) -> N-Acetyl-D-glucosamine(anhydrous)N-Acetylmuramyl-tripeptide + N-Acetyl-D-glucosamine(anhydrous)N-Acetylmuramyl-tetrapeptide  (periplasm)
   Genes: WP_068807404.1 or WP_068808211.1 or WP_083214740.1 or WP_083214959.1

17. N-Acetyl-D-glucosamine(anhydrous)N-Acetylmuramyl-tripeptide amidase (periplasm)
   N-Acetyl-D-glucosamine(anhydrous)N-Acetylmuramyl-tripeptide + H2O -> L-alanine-D-glutamate-meso-2,6-diaminoheptanedioate + N-Acetyl-D-glucosamine(anhydrous)N-Acetylmuramic acid  (periplasm)
   Genes: WP_083214884.1

18. Tripeptide (LalaDgluMdap) transport via ABC system (periplasm)
   ATP [cytosol] + H2O [cytosol] + L-alanine-D-glutamate-meso-2,6-diaminoheptanedioate [periplasm] -> L-alanine-D-glutamate-meso-2,6-diaminoheptanedioate [cytosol] + ADP [cytosol] + H+ [cytosol] + Phosphate [cytosol]

19. UDP-N-acetylmuramate:L-alanyl-gamma-D-glutamyl-meso-diaminopimelate ligase
   L-alanine-D-glutamate-meso-2,6-diaminoheptanedioate + ATP + UDP-N-acetylmuramate -> ADP + H+ + Phosphate + UDP-N-acetylmuramoyl-L-alanyl-D-gamma-glutamyl-meso-2,6-diaminopimelate  (cytosol)
   Genes: WP_068806828.1

20. GlcNAc-anhMurNAc transport in via proton symport (periplasm)
   N-Acetyl-D-glucosamine(anhydrous)N-Acetylmuramic acid [periplasm] + H+ [periplasm] -> N-Acetyl-D-glucosamine(anhydrous)N-Acetylmuramic acid [cytosol] + H+ [cytosol]
   Genes: WP_068803818.1

21. GlcNAc-anhMurNAc tripeptide transport in via proton symport (periplasm)
   N-Acetyl-D-glucosamine(anhydrous)N-Acetylmuramyl-tripeptide [periplasm] + H+ [periplasm] -> N-Acetyl-D-glucosamine(anhydrous)N-Acetylmuramyl-tripeptide [cytosol] + H+ [cytosol]
   Genes: WP_068803818.1

22. N-Acetyl-D-glucosamine(anhydrous)N-Acetylmuramyl-tripeptide amidase
   N-Acetyl-D-glucosamine(anhydrous)N-Acetylmuramyl-tripeptide + H2O -> L-alanine-D-glutamate-meso-2,6-diaminoheptanedioate + N-Acetyl-D-glucosamine(anhydrous)N-Acetylmuramic acid  (cytosol)
   Genes: WP_083214772.1

23. N-Acetyl-D-glucosamine(anhydrous)N-Acetylmuramyl-tripeptide beta -1,4-N-acetylglucosaminidase
   N-Acetyl-D-glucosamine(anhydrous)N-Acetylmuramyl-tripeptide + H2O -> N-Acetyl-D-glucosamine + 1,6-anhydrous-N-Acetylmuramyl-tripeptide  (cytosol)
   Genes: WP_068803015.1

24. Anhydrous-N-Acetylmuramyl-tripeptide amidase
   1,6-anhydrous-N-Acetylmuramyl-tripeptide + H2O -> L-alanine-D-glutamate-meso-2,6-diaminoheptanedioate + 1,6-anhydrous-N-Acetylmuramate  (cytosol)
   Genes: WP_083214772.1

25. Murein lytic transglycosylase (murein3p3p) (periplasm)
   Two linked disacharide tripeptide murein units (uncrosslinked, middle of chain) -> 2 N-Acetyl-D-glucosamine(anhydrous)N-Acetylmuramyl-tripeptide  (periplasm)
   Genes: WP_068807404.1 or WP_068808211.1 or WP_083214740.1 or WP_083214959.1

Subsystem: Murein Recycling